Organism: Caenorhabditis elegans

Inferred computationally, by protein orthology, from the curated human pathway; names of forms and residue numbers follow that pathway's proteins.

Steps:

Step 1: Phosphorylated ERF translocates to the cytosol
Inputs: Homologues of p-T526-ERF [nucleoplasm]
Outputs: Homologues of p-T526-ERF [cytosol]
Where:
  Homologues of p-T526-ERF = any of phospho-ets-5, phospho-ast-1
  phospho-ets-5: with O-phospho-L-threonine at 526
  phospho-ast-1: with O-phospho-L-threonine at 526
References, PMID: 14729966

Members (2): ast-1, ets-5

Name of the pathway: Oncogene Induced Senescence
Reactome R-CEL-2559585

Parent pathway: Cellular Senescence

References, PMID: 26105537, 18365017, 22336108, 9824166, 11234019, 11782450, 11883935, 10733595, 9704925, 20534573, 10722742, 27812880, 15572696, 7588608, 8521522, 8552081, 9529249, 8259215, 14729966, 12839923, 8319905, 20583212